Streptomycin biosynthesis - Shewanella halotolerans
KEGG pathway shao00521
Organism: Shewanella halotolerans (Prokaryotes > Bacteria > other Gammaproteobacteria > Shewanella)
Genes are placed on KEGG's reference pathway by orthology. The organism may not use every step.
Class: Metabolism > Biosynthesis of other secondary metabolites

Streptomycin is an aminocyclitol-aminoglycoside antibiotic produced by Streptomyces griseus. Streptomycin consists of aminocyclitol (streptidine), 6-deoxyhexose (streptose), and N-methyl-L-glucosamine moieties, which are formed by independent biosynthetic pathways. All of the moieties are derived from D-glucose. The streptidine moiety is synthesized via myo-inositol, which is then oxidized at C-1 and transaminated to give scyllo-inosamine. After phosphorylation, the compound is transamidinated by arginine. The same procedure is repeated at the C-3 position. The streptose moiety is made from D-glucose via a dTDP-glucose pathway. The exact biosynthetic route for the N-methyl-L-glucosamine moiety is unknown, though the biosynthetic gene cluster have been proposed.

## dTDP-L-Rha biosynthesis, Glc-1P => dTDP-L-Rha (module M00793, complete in this genome)
(1) D-Glucose 1-phosphate => dTDP-glucose. dTTP + D-Glucose 1-phosphate <=> Diphosphate + dTDP-glucose (R02328, EC 2.7.7.24). Catalysed by glucose-1-phosphate thymidylyltransferase: rfbA (K0H81_12945), rfbA (K0H81_13045).
(2) dTDP-glucose => dTDP-4-oxo-6-deoxy-D-glucose. dTDP-glucose <=> dTDP-4-oxo-6-deoxy-D-glucose + H2O (R06513, EC 4.2.1.46). Catalysed by dTDP-glucose 4,6-dehydratase: rfbB (K0H81_13050), rfbB (K0H81_19460).
(3) dTDP-4-oxo-6-deoxy-D-glucose <=> dTDP-4-dehydro-beta-L-rhamnose (R06514, EC 5.1.3.13). Catalysed by dTDP-4-dehydrorhamnose 3,5-epimerase: rfbC (K0H81_13035), rfbC (K0H81_19455).
(4) dTDP-4-dehydro-beta-L-rhamnose => dTDP-L-rhamnose. dTDP-L-rhamnose + NADP+ <=> dTDP-4-dehydro-beta-L-rhamnose + NADPH + H+ (R02777, EC 1.1.1.133). Catalysed by dTDP-4-dehydrorhamnose reductase: rfbD (K0H81_13040), K0H81_17405, rfbD (K0H81_19465).

## Further reactions
D-Glucose 1-phosphate <=> D-Glucose 6-phosphate (R08639, EC 5.4.2.2). Catalysed by phosphoglucomutase: pgm (K0H81_10125).
1D-myo-Inositol 3-phosphate => myo-Inositol. 1D-myo-Inositol 3-phosphate + H2O <=> myo-Inositol + Orthophosphate (R01187, EC 3.1.3.25). Catalysed by myo-inositol-1(or 4)-monophosphatase: suhB (K0H81_08080).

## Compounds on the reference map, across all species
D-Glucose; D-Glucose 6-phosphate; D-Glucose 1-phosphate; myo-Inositol; Streptomycin; dTDP-4-dehydro-beta-L-rhamnose; 2,4,6/3,5-Pentahydroxycyclohexanone; dTDP-glucose; Streptidine 6-phosphate; Streptomycin 6-phosphate; 1-Amino-1-deoxy-scyllo-inositol; Dihydrostreptomycin 6-phosphate; 1-Amino-1-deoxy-scyllo-inositol 4-phosphate; 1-Guanidino-1-deoxy-scyllo-inositol 4-phosphate; 1D-1-Guanidino-3-amino-1,3-dideoxy-scyllo-inositol; dTDP-L-rhamnose; dTDP-L-dihydrostreptose; 1D-myo-Inositol 3-phosphate; 1-Guanidino-1-deoxy-scyllo-inositol; 1D-1-Guanidino-1-deoxy-3-dehydro-scyllo-inositol; O-(1->4)-alpha-L-Dihydrostreptosyl-streptidine 6-phosphate; NDP-N-methyl-L-glucosamine; N1-Amidinostreptamine 6-phosphate; dTDP-4-oxo-6-deoxy-D-glucose

## Modules complete in this genome
dTDP-L-Rha biosynthesis, Glc-1P => dTDP-L-Rha (M00793)

## Related pathways
Polyketide sugar unit biosynthesis
